Organism: Utricularia gibba
Source: MapMan bin assignment (PLAZA 5.0)

Genes assigned to this bin (39):
unitig_750.g28504, unitig_736.g22422, unitig_0.g2632, unitig_0.g1438, unitig_61.g26120, unitig_749.g13643, unitig_32.g11777, unitig_26.g8988, unitig_22.g6637, unitig_746.g26752, unitig_21.g20945, unitig_0.g1521, unitig_37.g12728, unitig_899.g15229, unitig_747.g22007, unitig_744.g24566, unitig_899.g14651, unitig_0.g965, unitig_748.g8473, unitig_21.g20042, unitig_46.g18461, unitig_0.g714, unitig_37.g11988, unitig_899.g14904, unitig_0.g699,
unitig_52.g17712, unitig_749.g14251, unitig_750.g28468, unitig_699.g19243, unitig_748.g8614, unitig_32.g10716, unitig_748.g7263, unitig_21.g21035, unitig_0.g2649, unitig_26.g9198, unitig_0.g2233, unitig_748.g7034, unitig_8.g3283, unitig_0.g1714

MapMan bin: RNA biosynthesis > transcriptional regulation > C2C2 transcription factor superfamily > transcription factor (DOF)
Identifier: 15.5.1.5
Parent bin: RNA biosynthesis > transcriptional regulation > C2C2 transcription factor superfamily
